One subsystem of Williamsia_sp__Leaf354_SEED_model (roschlec/phdproject), a genome-scale metabolic model of Williamsia sp. Leaf354: 7 reactions and 12 genes.
The model file names no subsystems; reactions are grouped by the subsystem or pathway that their identifiers have in BiGG, VMH, KEGG or MetaCyc, so a group may be only a fragment of its pathway.

reaction | equation | compartment | EC | gene rule | PMID
Homogentisate:oxygen 1,2-oxidoreductase (decyclizing) | O2 + Homogentisate <=> H+ + 4-Maleylacetoacetate | cytosol_0 | 1.13.11.5 | fig|1736349.4.peg.2616 | -
L tyrosine carboxy lyase tyramine forming | H+ + L-Tyrosine => CO2 + Tyramine | cytosol_0 | 4.1.1.25, 4.1.1.28 | fig|1736349.4.peg.1921 | -
Tyramine:oxygen oxidoreductase(deaminating)(flavin-containing) | H2O + O2 + Tyramine => NH3 + H2O2 + 4-Hydroxyphenylacetaldehyde | cytosol_0 | 1.4.3.21, 1.4.3.4, 1.4.3.6 | fig|1736349.4.peg.3830 | -
3 4 Dihydroxy L phenylalanine carboxy lyase | H+ + L-Dopa <=> CO2 + Dopamine | cytosol_0 | 4.1.1.25, 4.1.1.28 | fig|1736349.4.peg.1921 | -
5-Oxopent-3-ene-1,2,5-tricarboxylate carboxy-lyase | H+ + 5-Carboxy-2-oxohept-3-enedioate => CO2 + 2-Hydroxyhepta-2,4-dienedioate | cytosol_0 | 4.1.1.68 | fig|1736349.4.peg.2672 | -
rxn02885 | 2-Hydroxyhepta-2,4-dienedioate => 2-Oxohept-3-enedioate | cytosol_0 | 5.3.2.M1, 5.3.3.- | fig|1736349.4.peg.2672 | -
3,4-Dihydroxyphenylethyleneglycol:NAD+ oxidoreductase | NAD + 3,4-Dihydroxyphenylethyleneglycol <=> NADH + H+ + 3,4-Dihydroxymandelaldehyde | cytosol_0 | 1.1.1.1 | fig|1736349.4.peg.3616 or fig|1736349.4.peg.1181 or fig|1736349.4.peg.3048 or fig|1736349.4.peg.2549 or fig|1736349.4.peg.1668 or fig|1736349.4.peg.3832 or fig|1736349.4.peg.2392 or fig|1736349.4.peg.102 | -

Genes: fig|1736349.4.peg.2672, fig|1736349.4.peg.2616, fig|1736349.4.peg.3830, fig|1736349.4.peg.1921, fig|1736349.4.peg.3616, fig|1736349.4.peg.1181, fig|1736349.4.peg.3048, fig|1736349.4.peg.2549, fig|1736349.4.peg.1668, fig|1736349.4.peg.3832, fig|1736349.4.peg.2392, fig|1736349.4.peg.102

Subsystem: Tyrosine metabolism